A KEGG organism pathway
Organism: Rattus norvegicus (rat) (Eukaryotes > Animals > Mammals > Rodents)
Genes are placed on KEGG's reference pathway by orthology. The organism may not use every step.

## Interactions and regulation (reference wiring, genes placed by orthology)
  Key: -> activation, -| inhibition, => induced expression, =| repressed expression, --- binding, -+- dissociation, ..> indirect effect, -/- lost interaction, ... state change.
  Fjx1 -| Dchs1/Dchs2
  Dchs1/Dchs2 --- Fat4
  Csnk1e -> Fat4 (phosphorylation)
  Lix1l -> Fat4
  Llgl2/Llgl1 -| Prkci
  Prkci -> Rassf2/Rassf4 (indirect effect)
  Rassf2/Rassf4 -| Stk3
  Stk3 -> Lats2/Lats1; Mob1a/Mob1b (phosphorylation)
  Lats2/Lats1 -| Yap1 (phosphorylation)
  Actg1l1 group (Actg1l1, Actg1, Actb, Potef-ps1) -| Lats2/Lats1 (indirect effect)
  Rere --- Fat4
  Fjx1 -> Fat4
  Tp63 -> Stk3
  Mapk8/Mapk10/Mapk9 -| Lats2/Lats1 (indirect effect)
  Nf2 --- Wwc1
  Nf2 -> Sav1
  Wwc1 -> Sav1
  the complex of Yap1 + Tead3 group (Tead3, Tead2, Tead1, Tead4) => Ccne1/Ccne2; Myc; Wwc1; Fjx1; Crb1/Crb2; Wnt1
  Crb1/Crb2 --- Crb1/Crb2
  Limd1/Wtip/Ajuba -| Sav1; Lats2/Lats1
  Llgl2/Llgl1 -| Yap1 (indirect effect)
  the complex of Tshz2/Tshz1/Tshz3 + Yap1 => Myc

## Genes
  Wnt1 (24881): proto-oncogene Wnt-1 precursor [K03209]
  Ppp2r1a (117281): serine/threonine-protein phosphatase 2A 65 kDa regulatory subunit A alpha isoform [K03456]
  Ppp2r1b (315648): serine/threonine-protein phosphatase 2A 65 kDa regulatory subunit A beta isoform [K03456]
  Pard3 (81918): partitioning defective 3 homolog [K04237]
  Ppp2r2a (117104): serine/threonine-protein phosphatase 2A 55 kDa regulatory subunit B alpha isoform [K04354]
  Ppp2r2c (117256): serine/threonine-protein phosphatase 2A 55 kDa regulatory subunit B gamma isoform [K04354]
  Ppp2r2d (246255): serine/threonine-protein phosphatase 2A 55 kDa regulatory subunit B delta isoform [K04354]
  Ppp2r2b (60660): serine/threonine-protein phosphatase 2A 55 kDa regulatory subunit B beta isoform [K04354]
  Myc (24577): myc proto-oncogene protein [K04377]
  Ppp2cal1 (100362453): serine/threonine-protein phosphatase 2A catalytic subunit alpha isoform-like [K04382; EC 3.1.3.16]
  Ppp2ca (24672): serine/threonine-protein phosphatase 2A catalytic subunit alpha isoform [K04382; EC 3.1.3.16]
  Ppp2cb (24673): serine/threonine-protein phosphatase 2A catalytic subunit beta isoform [K04382; EC 3.1.3.16]
  Stk3 (65189): serine/threonine-protein kinase 3 [K04412]
  Mapk8 (116554): mitogen-activated protein kinase 8 [K04440; EC 2.7.11.24]
  Mapk10 (25272): mitogen-activated protein kinase 10 isoform 2 [K04440; EC 2.7.11.24]
  Mapk9 (50658): mitogen-activated protein kinase 9 isoform 2 [K04440; EC 2.7.11.24]
  Smad1 (25671): mothers against decapentaplegic homolog 1 [K04676]
  Rere (116665): arginine-glutamic acid dipeptide repeats protein [K05628]
  Actg1l1 (100361457): actin [K05692]
  Potef-ps1 (120098222): POTE ankyrin domain family member F [K05692]
  Actg1 (287876): actin, cytoplasmic 2 [K05692]
  Actb (81822): actin, cytoplasmic 1 [K05692]
  Prkci (84006): protein kinase C iota type [K06069; EC 2.7.11.13]
  Pals1 (314259): MAGUK p55 subfamily member 5 [K06091]
  Pard6g (307237): partitioning defective 6 homolog gamma [K06093]
  Pard6a (307799): partitioning defective 6 homolog alpha isoform 1 [K06093]
  Pard6b (362279): partitioning defective 6 homolog beta [K06093]
  Llgl2 (360661): lethal(2) giant larvae protein homolog 2 [K06094]
  Llgl1 (54265): lethal(2) giant larvae protein homolog 1 [K06094]
  Mpdz (29365): multiple PDZ domain protein [K06095]
  Ccne1 (25729): G1/S-specific cyclin-E1 [K06626]
  Ccne2 (362485): G1/S-specific cyclin-E2 [K06626]
  Ywhae (29753): 14-3-3 protein epsilon [K06630]
  Mob1a (297387): MOB kinase activator 1A [K06685]
  Mob1b (360920): MOB kinase activator 1B [K06685]
  Lats2 (305922): serine/threonine-protein kinase LATS2 [K08791; EC 2.7.11.1]
  Lats1 (308265): serine/threonine-protein kinase LATS1 [K08791; EC 2.7.11.1]
  Csnk1e (58822): casein kinase I [K08960; EC 2.7.11.1]
  Tshz2 (100911757): teashirt [K09236]
  Tshz1 (307217): teashirt [K09236]
  Tshz3 (308523): teashirt [K09236]
  Tead3 (294299): transcriptional enhancer factor TEF-5 [K09448]
  Tead2 (308582): transcriptional enhancer factor TEF-4 [K09448]
  Tead1 (361630): transcriptional enhancer factor TEF-1 [K09448]
  Tead4 (683522): transcriptional enhancer factor TEF-3 isoform X1 [K09448]
  Rassf2 (311437): ras association domain-containing protein 2 [K09851]
  Rassf4 (362423): ras association domain-containing protein 4 [K09851]
  Tp63 (246334): tumor protein 63 isoform a [K10149]
  Dlg1 (25252): disks large homolog 1 [K12076]
  Scrib (362938): protein scribble homolog [K16175]
  Ywhaq (25577): 14-3-3 protein theta [K16197]
  Ywhaz (25578): 14-3-3 protein zeta/delta [K16197]
  Ywhab (56011): 14-3-3 protein beta/alpha [K16197]
  Dchs1 (308912): protocadherin-16 precursor [K16507]
  Dchs2 (310550): protocadherin-23 isoform X2 [K16507]
  Fat4 (310341): protocadherin Fat 4 [K16669]
  Lix1l (499677): LIX1-like protein [K16673]
  Fjx1 (366140): four-jointed box protein 1 [K16674]
  Zdhhc18 (362613): palmitoyltransferase ZDHHC18 [K16675; EC 2.3.1.225]
  Zdhhc14 (499014): palmitoyltransferase ZDHHC14 [K16675; EC 2.3.1.225]
  Lpp (288010): lipoma-prefererred partner [K16676]
  Crb1 (304825): protein crumbs homolog 1 precursor [K16681]
  Crb2 (366031): protein crumbs homolog 2 precursor [K16681]
  Limd1 (316101): LIM domain-containing protein 1 [K16682]
  Wtip (361552): Wilms tumor protein 1-interacting protein isoform X1 [K16682]
  Ajuba (85265): LIM domain-containing protein ajuba [K16682]
  Nf2 (25744): merlin [K16684]
  Wwc1 (303039): protein KIBRA [K16685]
  Sav1 (299116): protein salvador homolog 1 [K16686]
  Yap1 (363014): transcriptional coactivator YAP1 [K16687]
  Dlg5 (305645): disks large homolog 5 [K24050]

The pathway described above: Hippo signaling pathway - fly - Rattus norvegicus (rat)
KEGG pathway rno04391
Class: Environmental Information Processing > Signal transduction

Hippo signaling is an evolutionarily conserved signaling pathway that controls organ size during development from flies to humans. The core of the drosophila pathway is a kinase cascade consisting of four proteins including Hippo, Salvador, Warts and Mats. Upon activation by stimuli such as high cell density in cell culture, the Hippo pathway kinase cascade phosphorylates and inhibits the transcriptional co-activator Yorkie, thereby promoting cell apoptosis and restricting organ size overgrowth. When the Hippo pathway is inactivated, Yorkie translocates into the nucleus to bind to transcriptional factors to promote cell growth and proliferation.
